# RNA processing > pre-RNA splicing > U2-type-intron-specific major spliceosome > U6-associated LSm accessory ribonucleoprotein complex > component LSm3

Organism: Glycine max
Source: MapMan bin assignment (MapMan store resource 533)

Genes assigned to this bin (3):
- glyma.10g120000
- LOC100499782 (uncharacterized LOC100499782)
- LOC100306547 (uncharacterized LOC100306547)

Identifier: 16.1.1.7.3
Parent bin: RNA processing > pre-RNA splicing > U2-type-intron-specific major spliceosome > U6-associated LSm accessory ribonucleoprotein complex
